A KEGG organism pathway
Organism: Wolffia australiana (Eukaryotes > Plants > Monocots > Alismatales)
Projected from a reference pathway through KEGG orthologs, so not all of it need apply to this organism.
Only part of this genome's gene assignments is listed here.

## Reactions
UDP-glucose <=> UDP-glucuronate. UDP-glucose + H2O + 2 NAD+ <=> UDP-glucuronate + 2 NADH + 2 H+ (R00286, EC 1.1.1.22). Catalysed by UDPglucose 6-dehydrogenase: LOC144702178 (144702178), LOC144711896 (144711896).
Pectin => Pectate. Pectin + n H2O <=> n Methanol + Pectate (R02362, EC 3.1.1.11). Catalysed by pectinesterase: PME31 (144700047), QRT1 (144702647), LOC144703617 (144703617), LOC144711333 (144711333), LOC144711455 (144711455), LOC144713630 (144713630), LOC144714244 (144714244), LOC144714270 (144714270), LOC144714599 (144714599), LOC144715904 (144715904), LOC144715905 (144715905), LOC144716058 (144716058), LOC144716961 (144716961).
Pectate => 4-(4-Deoxy-alpha-D-gluc-4-enuronosyl)-D-galacturonate. Pectate <=> 4-(4-Deoxy-alpha-D-gluc-4-enuronosyl)-D-galacturonate + Pectate (R02361, EC 4.2.2.2). Catalysed by pectate lyase: LOC144699912 (144699912), LOC144700109 (144700109), LOC144701465 (144701465), LOC144703791 (144703791), LOC144705582 (144705582), LOC144706405 (144706405), LOC144709806 (144709806), LOC144710234 (144710234), LOC144711617 (144711617), LOC144713187 (144713187).

Name of this pathway: Pentose and glucuronate interconversions - Wolffia australiana
KEGG pathway wau00040
Class: Metabolism > Carbohydrate metabolism
